Pathway: Exopolysaccharide biosynthesis - Roseateles depolymerans
KEGG pathway rdp00543
Organism: Roseateles depolymerans (Prokaryotes > Bacteria > Betaproteobacteria > Roseateles)
Genes are placed on KEGG's reference pathway by orthology. The organism may not use every step.
Class: Metabolism > Glycan biosynthesis and metabolism

Extracellular polysaccharides or exopolysaccharides (EPS) are diverse macromolecules synthesized by microorganisms and secreted into the surrounding environment. Major parts of biofilms for bacterial communities are formed by exopolysaccharides, such as colonic acid, alginate, Psl polysaccharide, poly-N-acetyl-glucosamine and vibrio polysaccharide. Other examples of EPSs include amylovoran and stewartan in plant-pathogenic bacteria, as well as industrially used xanthan.

Genes:
  RD2015_2453: Serine O-acetyltransferase [K00640; EC 2.3.1.30]
  RD2015_2827: serine O-acetyltransferase [K00640; EC 2.3.1.30]
  RD2015_3877: Serine acetyltransferase [K00640; EC 2.3.1.30]
  RD2015_939: hypothetical protein [K16568]
